Porphyrin and chlorophyll metabolism in Streptomyces hygroscopicus subsp. jinggangensis (strain 5008)
Subsystem of Path2Models BMID000000142356, a genome-scale metabolic model of Streptomyces hygroscopicus subsp. jinggangensis (strain 5008). It holds 47 reactions and 37 genes.
The model assigns no subsystems; reactions are grouped by the KEGG pathway of their KEGG reaction, so a group may be only a fragment of its pathway. Arrows are two-way because the pipeline did not curate directions.

- H2O + heme b + Farnesyl diphosphate <-> diphosphate(3-) + ferroheme o in the intracellular. protoheme IX farnesyltransferase (EC 2.5.1.-), encoded by SHJG_3382. KEGG R07411.
- ferroheme o <-> heme a in the intracellular. R07412, encoded by SHJG_3378. KEGG R07412.
- ATP + L-glutamate + tRNA(Glu) <-> diphosphate(3-) + AMP + L-glutamyl-tRNA(Glu) in the intracellular. L-glutamate:tRNA(Glu) ligase (AMP-forming) (EC 6.1.1.17, 6.1.1.24), encoded by SHJG_6658. KEGG R05578.
- H(+) + NADPH + L-glutamyl-tRNA(Glu) <-> (S)-4-amino-5-oxopentanoic acid zwitterion + NADP(+) + tRNA(Glu) in the intracellular. L-glutamate-semialdehyde: NADP+ oxidoreductase(L-glutamyl-tRNA(Glu)-forming) (EC 1.2.1.70), encoded by SHJG_5605. KEGG R04109.
- 5-aminolevulinate <-> (S)-4-amino-5-oxopentanoic acid zwitterion in the intracellular. (S)-4-Amino-5-oxopentanoate 4,5-aminomutase (EC 5.4.3.8), encoded by SHJG_2050 or SHJG_5659 or SHJG_6987. KEGG R02272.
- H(+) + cobalt-precorrin-6A + NADPH <-> NADP(+) + cobalt-dihydro-precorrin 6 in the intracellular. R05812 (EC 1.3.1.54), encoded by SHJG_7697. KEGG R05812.
- H(+) + H(+) + precorrin-6A + NADPH <-> NADP(+) + precorrin-6B in the intracellular. precorrin-6Y:NADP+ oxidoreductase (EC 1.3.1.54), encoded by SHJG_7697. KEGG R05150.
- 2 H(+) + CO(2) + precorrin-8X(7-) + 2 S-adenosyl-L-homocysteine <-> 2 S-adenosyl-L-methionine + precorrin-6B in the intracellular. S-Adenosyl-L-methionine:1-precorrin-6Y C5,15-methyltransferase (C-12-decarboxylating) (EC 2.1.1.132), encoded by SHJG_2977 or SHJG_3314. KEGG R05149.
- 2 CO(2) + 2 5'-deoxyadenosine + protoporphyrinogen(2-) + 2 L-methionine zwitterion <-> 2 S-adenosyl-L-methionine + coproporphyrinogen III(4-) in the intracellular. coproporphyrinogen-III:S-adenosyl-L-methionine oxidoreductase(decarboxylating) (EC 1.3.99.22), encoded by SHJG_4049 or SHJG_8494. KEGG R06895.
- H(+) + 2 S-adenosyl-L-homocysteine + dihydrosirohydrochlorin <-> 2 S-adenosyl-L-methionine + uroporphyrinogen III(8-) in the intracellular. S-adenosyl-L-methionine:uroporphyrin-III C-methyltransferase (EC 2.1.1.107), encoded by SHJG_2974 or SHJG_5607. KEGG R03194.
- H(+) + S-adenosyl-L-homocysteine + cobalt-factor III <-> S-adenosyl-L-methionine + cobalt-sirohydrochlorin in the intracellular. S-adenosyl-L-methionine:cobalt-factor-II C20-methyltransferase (EC 2.1.1.151), encoded by SHJG_3311. KEGG R05808.
- S-adenosyl-L-homocysteine + cobalt-precorrin 4 <-> S-adenosyl-L-methionine + cobalt-precorrin 3 in the intracellular. R05809 (EC 2.1.1.131), encoded by SHJG_3315. KEGG R05809.
- H(+) + S-adenosyl-L-homocysteine + cobalt-precorrin 5 <-> S-adenosyl-L-methionine + cobalt-precorrin 4 in the intracellular. cobalt-precorrin-4 methyltransferase (EC 2.1.1.133), encoded by SHJG_3313. KEGG R05810.
- H(+) + precorrin-3A(7-) + S-adenosyl-L-homocysteine <-> S-adenosyl-L-methionine + dihydrosirohydrochlorin in the intracellular. S-adenosyl-L-methionine:precorrin-4 C20-methyltransferase (EC 2.1.1.130), encoded by SHJG_3311. KEGG R03948.
- 2 H(+) + precorrin-4(8-) + S-adenosyl-L-homocysteine <-> precorrin-3B(7-) + S-adenosyl-L-methionine in the intracellular. S-adenosyl-L-methionine:precorrin-3B C17-methyltransferase (EC 2.1.1.131), encoded by SHJG_3315. KEGG R05180.
- H(+) + precorrin-5(8-) + S-adenosyl-L-homocysteine <-> precorrin-4(8-) + S-adenosyl-L-methionine in the intracellular. S-adenosyl-L-methionine:precorrin-4 C11 methyltransferase (EC 2.1.1.133), encoded by SHJG_3313. KEGG R05181.
- 2 H(+) + precorrin-6A + S-adenosyl-L-homocysteine + acetate <-> precorrin-5(8-) + S-adenosyl-L-methionine + H2O in the intracellular. R05219 (EC 2.1.1.152), encoded by SHJG_7698. KEGG R05219.
- H(+) + NADH(2-) + sirohydrochlorin <-> NAD(+) + dihydrosirohydrochlorin in the intracellular. S-Adenosyl-L-methionine:uroporphyrin-III C-methyltransferase (EC 1.3.1.76, 2.1.1.107), encoded by SHJG_2974. KEGG R03947.
- H(+) + cobalt-sirohydrochlorin <-> Co(2+) + sirohydrochlorin in the intracellular. sirohydrochlorin cobalt-lyase (EC 4.99.1.3), encoded by SHJG_3317. KEGG R05807.
- H2O + ATP + Co(2+) + hydrogenobyrinate a,c-diamide <-> 3 H(+) + ADP + phosphate + cob(II)yrinic acid a,c diamide(4-) in the intracellular. hydrogenobyrinic-acid-a,c-diamide:cobalt cobalt-ligase (ADP-forming) (EC 6.6.1.2), encoded by SHJG_3307. KEGG R05227.
- 2 H(+) + 2 ADP + 2 L-glutamate + 2 phosphate + cob(II)yrinic acid a,c diamide(4-) <-> cob(II)yrinate(6-) + 2 H2O + 2 ATP + 2 L-glutamine zwitterion in the intracellular. cobyrinate:L-glutamine amido-ligase (ADP-forming) (EC 6.3.5.11), encoded by SHJG_3310. KEGG R05815.
- cob(II)yrinate(6-) <-> cobalt-precorrin-8X in the intracellular. R05814 (EC 5.4.1.2), encoded by SHJG_3316. KEGG R05814.
- 2 H2O + 2 ATP + 2 L-glutamine zwitterion + hydrogenobyrinate <-> 2 H(+) + 2 ADP + 2 L-glutamate + 2 phosphate + hydrogenobyrinate a,c-diamide in the intracellular. R05224 (EC 6.3.5.9), encoded by SHJG_3310. KEGG R05224.
- 4 H(+) + 4 ADP + adenosylcobyrate + 4 L-glutamate + 4 phosphate <-> adenosylcob(III)yrinate a,c-diamide + 4 H2O + 4 ATP + 4 L-glutamine zwitterion in the intracellular. R05225 (EC 6.3.5.10), encoded by SHJG_3306. KEGG R05225.
- H(+) + ATP + Cob(I)yrinate a,c diamide <-> adenosylcob(III)yrinate a,c-diamide + triphosphate(4-) in the intracellular. ATP:cob(I)yrinic acid-a,c-diamide Cobeta-adenosyltransferase (EC 2.5.1.17), encoded by SHJG_3309. KEGG R05220.
- H(+) + cob(I)inamide + ATP <-> triphosphate(4-) + adenosylcobinamide in the intracellular. ATP:cobinamide Cobeta-adenosyltransferase (EC 2.5.1.17), encoded by SHJG_3309. KEGG R07268.
- H(+) + ADP + adenosylcobinamide phosphate(1-) <-> ATP + adenosylcobinamide in the intracellular. R05221 (EC 2.7.1.156), encoded by SHJG_3652. KEGG R05221.
- H(+) + GTP + adenosylcobinamide <-> H(+) + GDP(2-) + adenosylcobinamide phosphate(1-) in the intracellular. R06558 (EC 2.7.1.156), encoded by SHJG_3652. KEGG R06558.
- H(+) + GTP + adenosylcobinamide phosphate(1-) <-> diphosphate(3-) + adenosylcobinamide-GDP in the intracellular. R05222 (EC 2.7.7.62), encoded by SHJG_3652. KEGG R05222.
- H(+) + GMP(3-) + adenosylcobalamin <-> adenosylcobinamide-GDP + alpha-ribazole in the intracellular. R05223 (EC 2.7.8.26), encoded by SHJG_3657. KEGG R05223.
- H(+) + ADP + adenosylcobinamide phosphate(1-) + phosphate <-> (R)-1-ammoniopropan-2-yl phosphate(1-) + ATP + adenosylcobyrate in the intracellular. adenosylcobyric acid:(R)-1-aminopropan-2-yl phosphate ligase (EC 6.3.1.10), encoded by SHJG_3305. KEGG R06529.
- H(+) + adenosylcobinamide + ADP + phosphate <-> (2R)-2-hydroxypropylammonium + ATP + adenosylcobyrate in the intracellular. adenosylcobyric acid:(R)-1-aminopropan-2-ol ligase (ADP-forming) (EC 6.3.1.10), encoded by SHJG_3305. KEGG R07302.
- H2O + adenosylcobinamide <-> (2R)-2-hydroxypropylammonium + adenosylcobyrate in the intracellular. adenosylcobinamide amidohydrolase (EC 3.5.1.90), encoded by SHJG_3305. KEGG R05226.
- H(+) + 2 H(+) + siroheme <-> Fe(2+) + sirohydrochlorin in the intracellular. S-Adenosyl-L-methionine:uroporphyrin-III C-methyltransferase (EC 4.99.1.4), encoded by SHJG_2974. KEGG R02864.
- 2 H(+) + heme b <-> Fe(2+) + Protoporphyrin in the intracellular. protoheme ferro-lyase (protoporphyrin-forming) (EC 4.99.1.1), encoded by SHJG_6957. KEGG R00310.
- H2O + ATP + Mg(2+) + Protoporphyrin <-> 3 H(+) + ADP + phosphate + Mg-protoporphyrin in the intracellular. Magnesium-protoporphyrin IX chelatase (EC 6.6.1.1), encoded by SHJG_3308. KEGG R03877.
- 3 hydrogen peroxide + Protoporphyrin <-> protoporphyrinogen(2-) + 3 dioxygen in the intracellular. protoporphyrinogen-IX:oxygen oxidoreductase (EC 1.3.3.4), encoded by SHJG_7101. KEGG R03222.
- 2 H(+) + dioxygen + coproporphyrinogen III(4-) <-> 2 CO(2) + 2 H2O + protoporphyrinogen(2-) in the intracellular. Coproporphyrinogen:oxygen oxidoreductase(decarboxylating) (EC 1.3.3.3), encoded by SHJG_4049 or SHJG_8494. KEGG R03220.
- 4 H(+) + uroporphyrinogen III(8-) <-> 4 CO(2) + coproporphyrinogen III(4-) in the intracellular. Uroporphyrinogen-III carboxy-lyase (EC 4.1.1.37), encoded by SHJG_7096. KEGG R03197.
- 4 H(+) + uroporphyrinogen I <-> 4 CO(2) + coproporphyrinogen I in the intracellular. Uroporphyrinogen I carboxy-lyase (EC 4.1.1.37), encoded by SHJG_7096. KEGG R04972.
- Protoporphyrin + 3 Menaquinol <-> protoporphyrinogen(2-) + 3 Menaquinone in the intracellular. protoporphyrinogen IX:menaquinone oxidoreductase (EC 1.3.5.3), encoded by SHJG_7101. KEGG R09489.
- H2O + uroporphyrinogen III(8-) <-> preuroporphyrinogen(8-) in the intracellular. Hydroxymethylbilane hydro-lyase(cyclizing) (EC 4.2.1.75), encoded by SHJG_4430 or SHJG_5607. KEGG R03165.
- H2O + 4 porphobilinogen(1-) <-> 4 NH4(+) + preuroporphyrinogen(8-) in the intracellular. porphobilinogen:(4-[2-carboxyethyl]-3-[carboxymethyl]pyrrol-2-yl)methyltransferase (hydrolysing) (EC 2.5.1.61, 4.2.1.24, 4.3.1.8), encoded by SHJG_2087 or SHJG_5606. KEGG R00084.
- H(+) + 2 H2O + porphobilinogen(1-) <-> 2 5-aminolevulinate in the intracellular. 5-aminolevulinate hydro-lyase (adding 5-aminolevulinate and cyclizing; porphobilinogen-forming) (EC 4.2.1.24), encoded by SHJG_5609. KEGG R00036.
- H(+) + precorrin-8X(7-) <-> hydrogenobyrinate in the intracellular. Precorrin 8X 11,12-methylmutase (EC 5.4.1.2), encoded by SHJG_3316. KEGG R05177.
- H(+) + alpha-ribazole 5'-phosphate(2-) + nicotinate <-> 5,6-dimethylbenzimidazole + nicotinate beta-D-ribonucleotide in the intracellular. Nicotinate-nucleotide:dimethylbenzimidazole phospho-D-ribosyltransferase (EC 2.4.2.21), encoded by SHJG_2975 or SHJG_3654. KEGG R04148.
- H(+) + acetaldehyde + Cobalt-precorrin 5B <-> 2 H(+) + H2O + cobalt-precorrin 5 in the intracellular. cobalt-precorrin 5A acylhydrolase (EC 3.7.1.12), encoded by SHJG_3315. KEGG R07772.

Genes: SHJG_4049, SHJG_8494, SHJG_3382, SHJG_6957, SHJG_3308, SHJG_7101, SHJG_7096, SHJG_4430, SHJG_5607, SHJG_2974, SHJG_2087, SHJG_5606, SHJG_5609, SHJG_2050, SHJG_5659, SHJG_6987, SHJG_5605, SHJG_6658, SHJG_3317, SHJG_3311, SHJG_3315, SHJG_3313, SHJG_7697, SHJG_7698, SHJG_3316, SHJG_3310, SHJG_3307, SHJG_3309, SHJG_3306, SHJG_3652, SHJG_3657, SHJG_2975, SHJG_3654, SHJG_3378, SHJG_3305, SHJG_2977, SHJG_3314